Siroheme biosynthesis in Lentzea xinjiangensis

Class: Porphyrin-containing compound metabolism. Proteins placed by automatic annotation (unreviewed entries).

Sub-pathway: sirohydrochlorin from precorrin-2
Step 1 of 1: precorrin-2 dehydrogenase (EC 1.3.1.76). Genes: SAMN05216188_13225 (A0A1H9WBR3)
  precorrin-2 + NAD(+) = sirohydrochlorin + NADH + 2 H(+) [RHEA:15613]
